# Cytoskeleton organisation > microtubular network > microtubule Tubulin heterodimer formation > Augmin gamma-Tubulin Ring Complex recruiting complex > component AUG3

Organism: Tarenaya hassleriana
Source: MapMan bin assignment (PLAZA 5.0)

Genes assigned to this bin (1):
- THA.LOC104818994

Identifier: 20.1.2.2.3
Parent bin: Cytoskeleton organisation > microtubular network > microtubule Tubulin heterodimer formation > Augmin gamma-Tubulin Ring Complex recruiting complex
